Glycolysis in Deinococcus gobiensis I-0

Class: Carbohydrate degradation. Proteins placed by automatic annotation (unreviewed entries).

Sub-pathway: D-glyceraldehyde 3-phosphate and glycerone phosphate from D-glucose
Step 2 of 4: glucose-6-phosphate isomerase (EC 5.3.1.9). Genes: pgi (DGo_CA2178, H8GYQ8)
  alpha-D-glucose 6-phosphate = beta-D-fructose 6-phosphate [RHEA:11816]
Step 3 of 4: 6-phosphofructokinase (EC 2.7.1.11). Genes: pfkA (DGo_CA0828, H8GY23)
  beta-D-fructose 6-phosphate + ATP = beta-D-fructose 1,6-bisphosphate + ADP + H(+) [RHEA:16109]

Sub-pathway: D-glyceraldehyde 3-phosphate from glycerone phosphate
Step 1 of 1: triose-phosphate isomerase (EC 5.3.1.1). Genes: tpiA (DGo_CA1559, H8GUW9)
  D-glyceraldehyde 3-phosphate = dihydroxyacetone phosphate [RHEA:18585]

Sub-pathway: pyruvate from D-glyceraldehyde 3-phosphate
Step 2 of 5: phosphoglycerate kinase (EC 2.7.2.3). Genes: pgk (DGo_CA1560, H8GUX0)
  (2R)-3-phosphoglycerate + ATP = (2R)-3-phospho-glyceroyl phosphate + ADP [RHEA:14801]
Step 3 of 5: phosphoglycerate mutase (2,3-diphosphoglycerate-dependent) (EC 5.4.2.11); phosphoglycerate mutase (2,3-diphosphoglycerate-independent) (EC 5.4.2.12). Genes: bcpC (DGo_CA0246, H8GU31)
  (2R)-2-phosphoglycerate = (2R)-3-phosphoglycerate [RHEA:15901]
Step 4 of 5: phosphopyruvate hydratase (EC 4.2.1.11). Genes: eno (DGo_CA0003, H8GS35)
  (2R)-2-phosphoglycerate = phosphoenolpyruvate + H2O [RHEA:10164]
Step 5 of 5: pyruvate kinase (EC 2.7.1.40). Genes: pykF (DGo_CA0004, H8GS36)
  pyruvate + ATP = phosphoenolpyruvate + ADP + H(+) [RHEA:18157]
